cellulose biosynthesis

Organism: Mimulus guttatus
Source: MguttatusCyc enzyme list, placed on PMN pathways by enzyme name (computationally predicted pathway/genome database)

Steps:
1. UDP-α-D-glucose + cellulose => cellulose + UDP (EC 2.4.1.12; CELLULOSE-SYNTHASE-UDP-FORMING-RXN)
   enzyme: cellulose synthase, encoded by Migut.C00981, Migut.E01791, Migut.M01014, Migut.A01178, Migut.A00610, Migut.A01179, Migut.M01644, Migut.J01374, Migut.H01751, Migut.N03206, Migut.H02466, Migut.G00447, Migut.H02469, Migut.G00456, Migut.N01600, Migut.C00978, Migut.H01750, Migut.D00465

Genes (18): Migut.C00981, Migut.E01791, Migut.M01014, Migut.A01178, Migut.A00610, Migut.A01179, Migut.M01644, Migut.J01374, Migut.H01751, Migut.N03206, Migut.H02466, Migut.G00447, Migut.H02469, Migut.G00456, Migut.N01600, Migut.C00978, Migut.H01750, Migut.D00465

Identifier: PWY-1001
Pathway class: Primary Cell Wall; Polysaccharide Biosynthesis; Secondary Cell Wall
Evidence in the reference record: experimental

Summary (from the reference record of this pathway):
Cellulose is present universally in the cell walls of plants. It accounts for about 20% (by weight) of the primary cell walls and about 50% of the secondary cell walls. The primary structure of cellulose is a linear array of D-glucose joined by beta (1,4) glycosyl linkage. The biosynthesis of cellulose is catalyzed by the cellulose synthase enzyme complex which is visualized as rosettes located in the plasma membrane. It is proposed that each rosette is composed of six subunits, and each rosette subunit in turn is composed of 6 cellulose synthases. Each individual cellulose synthase catalyzes the formation of one glucan chain which then associates with neighbor chains of the same rosette to form cellulose microfibrils [PMID 12514238]. In Arabidopsis, at least six cellulose synthase genes were shown to be required in cellulose synthesis. CesA1, CesA3, and CesA6 are involved in cellulose biosynthesis in the primary walls. CesA4, CesA7, and CesA8 are involved in cellulose synthesis in the secondary walls. Mutant and mutant complementation analysis indicate that these isoforms of cellulose synthase are not functionally redundant. UDP-glucose channeled from sucrose degradation is the substrate for cellulose synthesis. It was hypothesized that cellulose synthesis needs a primer. Recent work in cotton has shown that sitosterol-beta-glucose can serve as a primer. UDP-glucose can be used to form sterol cellodextrins from sitosterol-beta-glucose, presumably catalyzed by a cellulose synthase [PMID 11778054]. In addition to cellulose synthase, endo-1,4-beta-glucanase is also required in cellulose biosynthesis. It is possibly involved in trimming off defective glucans from the growing microfibrils, or cleaving off the sitosterol-beta-glucose primer from the growing glucan chains [PMID 11351091].
